Organism: Cucumis sativus
Source: MapMan bin assignment (MapMan store resource 536)

Genes assigned to this bin (1):
- csav3_7g031640

MapMan bin: Phytohormone action > signalling peptides > NCRP (non-cysteine-rich-peptide) category > PSY-peptide activity > PSY peptide receptor (PSY-R)
Identifier: 11.10.1.13.2
Parent bin: Phytohormone action > signalling peptides > NCRP (non-cysteine-rich-peptide) category > PSY-peptide activity
